MapMan bin: Protein homeostasis > ubiquitin-proteasome system > 26S proteasome > 19S regulatory particle > non-ATPase components > regulatory component RPN5
Species: Saccharum spontaneum
Database: MapMan bin assignment (PLAZA 5.0)
Identifier: 19.2.5.2.2.4
Parent bin: Protein homeostasis > ubiquitin-proteasome system > 26S proteasome > 19S regulatory particle > non-ATPase components

Genes assigned to this bin (8):
Sspon.01G0032970-1A, Sspon.01G0032970-1P, Sspon.01G0032970-2D, Sspon.01G0032970-2P, Sspon.01G0032970-3P, Sspon.04G0021660-1B, Sspon.04G0021660-2C, Sspon.04G0021660-3D
